MapMan bin: Multi-process regulation > phosphatidylinositol and inositol phosphate system > degradation > phosphatidylinositol phospholipase C (PI-PLC)
Species: Oryza sativa ssp. indica
Database: MapMan bin assignment (PLAZA 5.0)
Identifier: 27.5.2.8
Parent bin: Multi-process regulation > phosphatidylinositol and inositol phosphate system > degradation

Genes assigned to this bin (4):
OsR498G0305729500.01 OsR498G0509653300.01 OsR498G0715015800.01 OsR498G1221883500.01
